DNA replication in Zymoseptoria tritici ST99CH_3D7

Class: Genetic information processing. Proteins placed by automatic annotation (unreviewed entries).

Member: ribonucleoside-diphosphate reductase (EC 1.17.4.1). Genes: ZT3D7_G10984 (A0A1X7S878)
  a 2'-deoxyribonucleoside 5'-diphosphate + [thioredoxin]-disulfide + H2O = a ribonucleoside 5'-diphosphate + [thioredoxin]-dithiol [RHEA:23252]
